Lipoprotein biosynthesis (signal peptide cleavage) in Pseudoroseomonas cervicalis ATCC 49957

Class: Protein modification. Proteins placed by automatic annotation (unreviewed entries).

Other members. Genes: lspA (HMPREF0731_0141, D5RGD2), lspA (HMPREF0731_0483, D5RHC4), lspA (HMPREF0731_0817, D5RIA7), lspA (HMPREF0731_3422, D5RQR0)
